One subsystem of EMBL GEMs Sphingomonas koreensis ABOJV, a genome-scale metabolic model of Sphingomonas koreensis ABOJV: 5 reactions and 4 genes.
The model file names no subsystems; reactions are grouped by the subsystem or pathway that their identifiers have in BiGG, VMH, KEGG or MetaCyc, so a group may be only a fragment of its pathway.

reaction | equation | compartment | EC | gene rule | PMID
3-hydroxyacyl-CoA dehydratase (3-hydroxyisobutyryl-CoA) (mitochondria) | H2O + 2-Methylprop-2-enoyl-CoA => (S)-3-Hydroxyisobutyryl-CoA | cytosol | 4.2.1.17 | - | -
2 Methylprop 2 enoyl CoA  2 Methylbut 2 enoyl CoA | H2O + Trans-2-Methylbut-2-enoyl-CoA <=> (S)-3-Hydroxy-2-methylbutyryl-CoA | cytosol | 4.2.1.17 | BRX40_RS00290 or WP_083629179.1 | -
3 hydroxyacyl CoA dehydrogenase  2 Methylacetoacetyl CoA | NAD+ + (S)-3-Hydroxy-2-methylbutyryl-CoA <=> H+ + NADH + 2-Methyl-3-acetoacetyl-CoA | cytosol | 1.1.1.35 | - | -
2-Methylacetyl-CoA thiolase | CoA + 2-Methyl-3-acetoacetyl-CoA => Acetyl-CoA + Propanoyl-CoA | cytosol | 2.3.1.9 | BRX40_RS00210 or BRX40_RS09885 | -
2-oxoisovalerate dehydrogenase (acylating; 3-methyl-2-oxopentanoate) | (S)-3-Methyl-2-oxopentanoate + CoA + NAD+ => CO2 + NADH + 2-Methylbutanoyl-CoA | cytosol | 1.2.1.25 | - | -

Genes: BRX40_RS00290, WP_083629179.1, BRX40_RS00210, BRX40_RS09885

Subsystem: Valine, leucine and isoleucine degradation